Pentose phosphate pathway in Nakamurella multipartita DSM 44233

Class: Carbohydrate degradation. Proteins placed by automatic annotation (unreviewed entries).

Sub-pathway: D-glyceraldehyde 3-phosphate and beta-D-fructose 6-phosphate from D-ribose 5-phosphate and D-xylulose 5-phosphate (non-oxidative stage)
Step 2 of 3: transaldolase (EC 2.2.1.2). Genes: tal (Namu_3642, C8XFH7), tal (Namu_2261, C8XK76)
  D-sedoheptulose 7-phosphate + D-glyceraldehyde 3-phosphate = D-erythrose 4-phosphate + beta-D-fructose 6-phosphate [RHEA:17053]

Sub-pathway: D-ribulose 5-phosphate from D-glucose 6-phosphate (oxidative stage)
Step 1 of 3: glucose-6-phosphate dehydrogenase (NADP(+)) (EC 1.1.1.49); glucose-6-phosphate dehydrogenase [NAD(P)(+)] (EC 1.1.1.363). Genes: zwf (Namu_0335, C8X5Z4), zwf (Namu_0725, C8X971), zwf (Namu_2260, C8XK75)
  D-glucose 6-phosphate + NADP(+) = 6-phospho-D-glucono-1,5-lactone + NADPH + H(+) [RHEA:15841]
Step 2 of 3: 6-phosphogluconolactonase (EC 3.1.1.31). Genes: pgl (Namu_2257, C8XK72)
  6-phospho-D-glucono-1,5-lactone + H2O = 6-phospho-D-gluconate + H(+) [RHEA:12556]
Step 3 of 3: phosphogluconate dehydrogenase (NADP(+)-dependent, decarboxylating) (EC 1.1.1.44). Genes: Namu_4562 (C8X6U3), Namu_4789 (C8X8W7)
  6-phospho-D-gluconate + NADP(+) = D-ribulose 5-phosphate + CO2 + NADPH [RHEA:10116]
